# Protein homeostasis > protein storage > vegetative storage protein activities > acid phosphatase storage protein

Organism: Marchantia polymorpha
Source: MapMan bin assignment (MapMan store resource 538)

Genes assigned to this bin (3):
- mapoly0028s0005
- mapoly0047s0071
- mapoly0188s0019

Identifier: 19.5.2.1
Parent bin: Protein homeostasis > protein storage > vegetative storage protein activities
